Organism: Dioscorea dumetorum
Source: MapMan bin assignment (PLAZA 5.0)

DMC1-recruitment protein (2):
DDU110G0006, DDU256G0483

RAD51c-XRCC3 accessory DSB repair heterodimer (3):
DDU077G0002 DDU473G0091 DDU002G0333

RPA presynaptic filament assembly factor complex (6):
DDU059G0085, DDU272G0122, DDU273G0117, DDU500G0241, DDU550G0659, DDU565G0273

HOP2-MND1 presynaptic filament stabilization complex (3):
DDU191G0007, DDU274G0569, DDU193G0004

MapMan bin: Cell cycle organisation > mitosis and meiosis > meiotic recombination > DNA strand exchange
Identifier: 13.3.5.4
Parent bin: Cell cycle organisation > mitosis and meiosis > meiotic recombination
Child terms with annotated genes: Cell cycle organisation > mitosis and meiosis > meiotic recombination > DNA strand exchange > DMC1-recruitment protein (BRCA2) (2); Cell cycle organisation > mitosis and meiosis > meiotic recombination > DNA strand exchange > RAD51c-XRCC3 accessory DSB repair heterodimer (3); Cell cycle organisation > mitosis and meiosis > meiotic recombination > DNA strand exchange > RPA presynaptic filament assembly factor complex (6); Cell cycle organisation > mitosis and meiosis > meiotic recombination > DNA strand exchange > HOP2-MND1 presynaptic filament stabilization complex (3)
